Organism: Cucumis sativus
Source: MapMan bin assignment (MapMan store resource 536)

Acyl CoA oxidase (5):
csav3_ung137080, csav3_2g034560, csav3_ung144110, csav3_3g033630, csav3_4g004730

Multifunctional enzyme (5):
csav3_6g024070 csav3_6g022310 csav3_2g002170 csav3_6g023910 csav3_6g023960

3-ketoacyl-CoA thiolase (3):
csav3_3g028760, csav3_3g011240, csav3_2g011380

MapMan bin: Lipid metabolism > fatty acid metabolism > fatty acid degradation > core beta-oxidation
Identifier: 5.1.9.2
Parent bin: Lipid metabolism > fatty acid metabolism > fatty acid degradation
Child terms with annotated genes: Lipid metabolism > fatty acid metabolism > fatty acid degradation > core beta-oxidation > acyl CoA oxidase (ACX) (5); Lipid metabolism > fatty acid metabolism > fatty acid degradation > core beta-oxidation > multifunctional enzyme (MFP) (5); Lipid metabolism > fatty acid metabolism > fatty acid degradation > core beta-oxidation > 3-ketoacyl-CoA thiolase (KAT) (3)
